# Bacterial secretion system - Crassaminicella profunda
KEGG pathway cprf03070
Organism: Crassaminicella profunda (Prokaryotes > Bacteria > Clostridia > Crassaminicella)
The steps and any description are KEGG's general ones. This genome's genes are matched to them by orthology.
Class: Environmental Information Processing > Membrane transport

Genes:
secA (K7H06_14680): preprotein translocase subunit SecA [K03070; EC 7.4.2.8]
secE (K7H06_16600): preprotein translocase subunit SecE [K03073]
secG (K7H06_10550): preprotein translocase subunit SecG [K03075]
secY (K7H06_16430): preprotein translocase subunit SecY [K03076]
ffh (K7H06_09295): signal recognition particle protein [K03106; EC 3.6.5.4]
ftsY (K7H06_09305): fused signal recognition particle receptor [K03110]
yajC (K7H06_09100): preprotein translocase subunit YajC [K03210]
K7H06_18965: YidC/Oxa1 family membrane protein insertase [K03217]
